Organism: Olea europaea
Source: MapMan bin assignment (PLAZA 5.0)

Component Tic20-I/IV (2):
Oeu004883.1, Oeu050747.1

Component Tic100 (2):
Oeu050178.1, Oeu050179.1

Component Tic56 (2):
Oeu038728.1, Oeu061560.1

MapMan bin: Protein translocation > chloroplast > inner envelope TIC translocation system > TIC-20 complex
Identifier: 23.1.3.1
Parent bin: Protein translocation > chloroplast > inner envelope TIC translocation system
Child terms with annotated genes: Protein translocation > chloroplast > inner envelope TIC translocation system > TIC-20 complex > component Tic20-I/IV (2); Protein translocation > chloroplast > inner envelope TIC translocation system > TIC-20 complex > component Tic100 (2); Protein translocation > chloroplast > inner envelope TIC translocation system > TIC-20 complex > component Tic56 (2)
